Arginine and proline metabolism in Sedimentitalea nanhaiensis DSM 24252
Subsystem of EMBL GEMs Sedimentitalea nanhaiensis DSM 24252, a genome-scale metabolic model of Sedimentitalea nanhaiensis DSM 24252. It holds 40 reactions and 42 genes.
The model file names no subsystems; reactions are grouped by the subsystem or pathway that their identifiers have in BiGG, VMH, KEGG or MetaCyc, so a group may be only a fragment of its pathway.

- N2-Acetyl-L-ornithine + H2O → Acetate + Ornithine in the cytosol. Acetylornithine deacetylase (EC 3.5.1.16), encoded by WP_027262580.1.
- Carbamoyl phosphate + Ornithine ⇌ L-Citrulline + H+ + Phosphate in the cytosol. Ornithine carbamoyltransferase (EC 2.1.3.3), encoded by WP_027262275.1.
- L-Aspartate + ATP + L-Citrulline → AMP + N(omega)-(L-Arginino)succinate + H+ + Diphosphate in the cytosol. Argininosuccinate synthase (EC 6.3.4.5), encoded by WP_027262600.1.
- N(omega)-(L-Arginino)succinate ⇌ L-Arginine + Fumarate in the cytosol. Argininosuccinate lyase (EC 4.3.2.1), encoded by WP_027263284.1.
- L-Arginine + H+ → Agmatine + CO2 in the cytosol. Arginine decarboxylase (EC 4.1.1.19), encoded by WP_036049470.1.
- Agmatine + H2O → Putrescine + Urea in the cytosol. Agmatinase (EC 3.5.3.11), encoded by WP_027260819.1 or WP_051372622.1.
- 2-Oxoglutarate + Putrescine → 4-Aminobutanal + L-Glutamate in the cytosol. Putrescine Transaminase (EC 2.6.1.82), encoded by WP_027261822.1.
- 4-Aminobutanal + H2O + Nicotinamide adenine dinucleotide → 4-Aminobutanoate + 2 H+ + Nicotinamide adenine dinucleotide - reduced in the cytosol. Aminobutyraldehyde dehydrogenase (EC 1.2.1.3), encoded by WP_027261633.1.
- 4-Aminobutanoate + 2-Oxoglutarate → L-Glutamate + Succinic semialdehyde in the cytosol. 4-aminobutyrate transaminase (EC 2.6.1.19), encoded by WP_027261822.1 or WP_027262276.1 or WP_036049515.1 or WP_081710416.1.
- Acetyl-CoA + L-Glutamate → N-Acetyl-L-glutamate + Coenzyme A + H+ in the cytosol. N-acetylglutamate synthase (EC 2.3.1.1), encoded by WP_027262677.1.
- N-Acetyl-L-glutamate + ATP → N-Acetyl-L-glutamyl 5-phosphate + ADP in the cytosol. Acetylglutamate kinase (EC 2.7.2.8), encoded by WP_027263364.1.
- N-Acetyl-L-glutamate 5-semialdehyde + Nicotinamide adenine dinucleotide phosphate + Phosphate ⇌ N-Acetyl-L-glutamyl 5-phosphate + H+ + Nicotinamide adenine dinucleotide phosphate - reduced in the cytosol. N-acetyl-g-glutamyl-phosphate reductase (EC 1.2.1.38), no gene assigned.
- N2-Acetyl-L-ornithine + 2-Oxoglutarate ⇌ N-Acetyl-L-glutamate 5-semialdehyde + L-Glutamate in the cytosol. Acetylornithine transaminase (EC 2.6.1.11), encoded by WP_027262276.1.
- N-Acetyl-L-glutamate 5-semialdehyde + H2O → Acetate + L-Glutamate 5-semialdehyde in the cytosol. N-acetylornithine deacetylase, encoded by WP_027262580.1.
- L-Glutamate 5-semialdehyde → 1-Pyrroline-5-carboxylate + H+ + H2O in the cytosol. L-glutamate 5-semialdehyde dehydratase (spontaneous), spontaneous (no gene).
- 1-Pyrroline-5-carboxylate + 2 H2O + Nicotinamide adenine dinucleotide → L-Glutamate + H+ + Nicotinamide adenine dinucleotide - reduced in the cytosol. 1-pyrroline-5-carboxylate dehydrogenase (EC 1.5.1.12), encoded by WP_027261548.1.
- ATP + L-Glutamate → ADP + L-Glutamate 5-phosphate in the cytosol. Glutamate 5-kinase (EC 2.7.2.11), encoded by WP_027261058.1.
- L-Glutamate 5-phosphate + H+ + Nicotinamide adenine dinucleotide phosphate - reduced → L-Glutamate 5-semialdehyde + Nicotinamide adenine dinucleotide phosphate + Phosphate in the cytosol. Glutamate-5-semialdehyde dehydrogenase (EC 1.2.1.41), encoded by WP_027261057.1.
- L-Glutamate + 2-keto-4-methylthiobutyrate → 2-Oxoglutarate + L-Methionine in the cytosol. 2-keto-4-methylthiobutyrate transamination (EC 2.6.1.5, 2.6.1.57), encoded by WP_027261627.1 or WP_027262532.1.
- 2-Oxoglutarate + Ornithine → L-Glutamate + L-Glutamate 5-semialdehyde in the cytosol. Ornithine transaminase (EC 2.6.1.13), encoded by WP_027262276.1.
- 1-Pyrroline-5-carboxylate + 2 H+ + Nicotinamide adenine dinucleotide phosphate - reduced → Nicotinamide adenine dinucleotide phosphate + L-Proline in the cytosol. Pyrroline-5-carboxylate reductase (EC 1.5.1.2), encoded by WP_027263420.1.
- Flavin adenine dinucleotide oxidized + L-Proline → 1-Pyrroline-5-carboxylate + Flavin adenine dinucleotide reduced + H+ in the cytosol. Proline dehydrogenase (EC 1.5.99.8), encoded by WP_027261548.1.
- 1-Pyrroline-5-carboxylate + 2 H+ + Nicotinamide adenine dinucleotide - reduced → Nicotinamide adenine dinucleotide + L-Proline in the cytosol. Pyrroline-5-carboxylate reductase(nadh) (EC 1.5.99.8), encoded by WP_027263420.1.
- H2O + Nicotinamide adenine dinucleotide + Succinic semialdehyde → 2 H+ + Nicotinamide adenine dinucleotide - reduced + Succinate in the cytosol. Succinate-semialdehyde dehydrogenase (NAD) (EC 1.2.1.24), encoded by WP_027261324.1 or WP_027261634.1 or WP_027262138.1 or WP_027262468.1.
- H2O + Nicotinamide adenine dinucleotide phosphate + Succinic semialdehyde → 2 H+ + Nicotinamide adenine dinucleotide phosphate - reduced + Succinate in the cytosol. Succinate-semialdehyde dehydrogenase (NADP) (EC 1.2.1.79), encoded by WP_027261324.1 or WP_027262138.1 or WP_027262468.1 or WP_027263135.1.
- S-Adenosylmethioninamine + Putrescine → 5-Methylthioadenosine + H+ + Spermidine in the cytosol. Spermidine synthase (EC 2.5.1.16), encoded by WP_027262432.1.
- 5-Methylthioadenosine + Phosphate → Adenine + 5-Methylthio-5-deoxy-D-ribose 1-phosphate in the cytosol. 5  methylthioadenosine phosphorylase (EC 2.4.2.28), encoded by WP_027263504.1.
- 5-Methylthio-5-deoxy-D-ribose 1-phosphate ⇌ 5-Methylthio-5-deoxy-D-ribulose 1-phosphate in the cytosol. 5-methylthioribose-1-phosphate isomerase (EC 5.3.1.23), encoded by WP_027264199.1 or WP_027264200.1.
- 5-Methylthio-5-deoxy-D-ribulose 1-phosphate → H2O + 2,3-diketo-5-methylthio-1-phosphopentane in the cytosol. 5-Methylthio-5-deoxy-D-ribulose 1-phosphate dehydratase (EC 4.2.1.109), no gene assigned.
- H2O + O2 + 2,3-diketo-5-methylthio-1-phosphopentane → Formate + 2 H+ + Phosphate + 2-keto-4-methylthiobutyrate in the cytosol. 2,3-diketo-5-methylthio-1-phosphopentane degradation reaction, no gene assigned.
- L-Arginine + Pyruvate ⇌ L-Alanine + 2-Oxoarginine in the cytosol. L Arginine pyruvate transaminase (EC 2.6.1.84), encoded by WP_036049592.1.
- H+ + 2-Oxoarginine → CO2 + 4-Guanidinobutanal in the cytosol. Oxoarginine decarboxylase (EC 4.1.1.75), encoded by WP_074920525.1.
- H2O + Nicotinamide adenine dinucleotide + 4-Guanidinobutanal → 2 H+ + Nicotinamide adenine dinucleotide - reduced + 4 Guanidinobutanoate in the cytosol. 4 Guanidinobutanoate (EC 1.2.1.54), encoded by WP_027262251.1.
- H2O + 4 Guanidinobutanoate → 4-Aminobutanoate + Urea in the cytosol. 4-Guanidinobutanoate amidinohydrolase (EC 3.5.3.7), encoded by WP_027260820.1.
- Ornithine → Ammonium + L-Proline in the cytosol. Ornithine cyclodeaminase (EC 4.3.1.12), encoded by WP_027261643.1 or WP_027262555.1.
- H+ + Ornithine → CO2 + Putrescine in the cytosol. Ornithine Decarboxylase (EC 4.1.1.17), encoded by WP_027261729.1 or WP_081710481.1.
- S-Adenosyl-L-methionine + H+ → S-Adenosylmethioninamine + CO2 in the cytosol. Adenosylmethionine decarboxylase (EC 4.1.1.50), no gene assigned.
- H2O + L-Prolinylglycine → Glycine + L-Proline in the cytosol. Aminopeptidase (pro-gly), encoded by WP_027260831.1 or WP_027262826.1 or WP_027263748.1.
- 2 ATP + L-Glutamine + H2O + Bicarbonate → 2 ADP + Carbamoyl phosphate + L-Glutamate + 2 H+ + Phosphate in the cytosol. Carbamoyl-phosphate synthase (glutamine-hydrolysing) (EC 6.3.5.5), encoded by WP_027260616.1 or WP_027263428.1 or (WP_027260616.1 and WP_027263428.1).
- 5-Methylthio-D-ribose + ATP → ADP + H+ + 5-Methylthio-5-deoxy-D-ribose 1-phosphate in the cytosol. 5-methylthioribose kinase (EC 2.7.1.100), encoded by WP_027264200.1.

Genes: WP_027261822.1, WP_027262276.1, WP_036049515.1, WP_081710416.1, WP_027261633.1, WP_027263364.1, WP_027262677.1, WP_027262580.1, WP_027260819.1, WP_051372622.1, WP_027260831.1, WP_027262826.1, WP_027263748.1, WP_036049470.1, WP_027263284.1, WP_027262600.1, WP_036049592.1, WP_027260616.1, WP_027263428.1, WP_027261057.1, WP_027262251.1, WP_027261058.1, WP_027260820.1, WP_027263504.1, WP_027264199.1, WP_027264200.1, WP_074920525.1, WP_027262275.1, WP_027261643.1, WP_027262555.1, WP_027261729.1, WP_081710481.1, WP_027261548.1, WP_027263420.1, WP_027262432.1, WP_027261324.1, WP_027261634.1, WP_027262138.1, WP_027262468.1, WP_027263135.1, WP_027261627.1, WP_027262532.1